LPS core biosynthesis in Halomonas fontilapidosi

Class: Bacterial outer membrane biogenesis. Proteins placed by automatic annotation (unreviewed entries).

Member: D-glycero-beta-D-manno-heptose-7-phosphate kinase (EC 2.7.1.167); D-glycero-beta-D-manno-heptose 1-phosphate adenylyltransferase (EC 2.7.7.70). Genes: hldE (FHR95_002102, A0A7W5DKB7)
  D-glycero-beta-D-manno-heptose 7-phosphate + ATP = D-glycero-beta-D-manno-heptose 1,7-bisphosphate + ADP + H(+) [RHEA:27473]
  D-glycero-beta-D-manno-heptose 1-phosphate + ATP + H(+) = ADP-D-glycero-beta-D-manno-heptose + diphosphate [RHEA:27465]
Member: lipid IVA 3-deoxy-D-manno-octulosonic acid transferase (EC 2.4.99.12). Genes: FHR95_002101 (A0A7W5DLR9)
  lipid IVA (E. coli) + CMP-3-deoxy-beta-D-manno-octulosonate = alpha-Kdo-(2->6)-lipid IVA (E. coli) + CMP + H(+) [RHEA:28066]
Member: 3-deoxy-D-manno-octulosonic acid kinase (EC 2.7.1.166). Genes: kdkA (FHR95_002104, A0A7W5DKX2)
  an alpha-Kdo-(2->6)-lipid IVA + ATP = a 4-O-phospho-alpha-Kdo-(2->6)-lipid IVA + ADP + H(+) [RHEA:74271]
